Organism: Algoriphagus halophilus. Proteins placed by automatic annotation (unreviewed entries).

Other members. Genes: SAMN05444394_2332 (A0A1N6ENK7)

Pathway: L-phenylalanine degradation (amino-acid degradation) in Algoriphagus halophilus.
